131111.13 (emmamglass/Bacterial_Pathogens_GENRE_Database): Pentose phosphate pathway
Organism: Schaalia turicensis
12 reactions and 19 genes.
The model file names no subsystems; reactions are grouped by the subsystem or pathway that their identifiers have in BiGG, VMH, KEGG or MetaCyc, so a group may be only a fragment of its pathway.
Gene identifiers with a prefix, such as cug:C1N91_01105, appear to be sequence matches in KEGG and can belong to other species.

reaction | equation | compartment | EC | gene rule | PMID
rxn01107_c: D-Glucono-1,5-lactone lactonohydrolase | Gluconolactone + H2O ⇌ GLCN + H+ | cytosol | 3.1.1.17 | cug:C1N91_01105 | -
rxn33469_c: Ribokinase | D-Ribose + ATP ⇌ ribose-5-phosphate + ADP + H+ | cytosol | 2.7.1.15 | pvg:CRN77_11395 or tfa:BW733_15620 or mbj:KQ51_01759 or cmi:CMM_0350 or plk:CIK06_09505 or svi:Svir_18020 | -
rxn38284_c: 5-phosphoribose isomerase | ribose-5-phosphate ⇌ D-Ribulose5-phosphate | cytosol | 5.3.1.6 | soo:FBF35_03355 or taz:TREAZ_2070 | -
rxn28146_c: Erythrose-4-Phosphate Epimerase | D-Ribulose5-phosphate ⇌ D-Xylulose5-phosphate | cytosol | 5.1.3.1 | soo:FBF35_05305 | -
rxn34273_c: Transketolase | D-Xylulose5-phosphate + alpha-D-Ribose 5-phosphate ⇌ Sedoheptulose7-phosphate + Glyceraldehyde3-phosphate | cytosol | 2.2.1.1 | soo:FBF35_05465 | -
rxn27536_c: D-Fructose 6-phosphate:D-glyceraldehyde-3-phosphate glycolaldehyde transferase | D-Xylulose5-phosphate + D-Erythrose4-phosphate ⇌ Glyceraldehyde3-phosphate + 6-O-phosphonato-beta-D-fructofuranose | cytosol | 2.2.1.1 | soo:FBF35_05465 | -
rxn00784_c: 2-Deoxy-D-Ribose-5-Phosphate Acetaldehyde-Lyase (D-Glyceraldehyde-3-Phosphate-Forming) | deoxyribose-5-phosphate ⇌ Acetaldehyde + Glyceraldehyde3-phosphate | cytosol | 4.1.2.4 | air:NCTC12972_01241 | -
rxn33318_c: Transaldolase | Glyceraldehyde3-phosphate + Sedoheptulose7-phosphate ⇌ D-fructose-6-phosphate + D-Erythrose4-phosphate | cytosol | 2.2.1.2 | marr:BKP56_12735 | -
rxn38273_c: 5-phosphoribose pyrophosphorylase | ATP + ribose-5-phosphate ⇌ AMP + H+ + PRPP | cytosol | 2.7.6.1 | soo:FBF35_02680 | -
rxn01987_c: Deoxyribokinase | deoxyribose-5-phosphate + ADP + H+ ⇌ Thyminose + ATP | cytosol | 2.7.1.15 | pvg:CRN77_11395 or tfa:BW733_15620 or mbj:KQ51_01759 or cmi:CMM_0350 or plk:CIK06_09505 or svi:Svir_18020 | -
rxn27876_c: ATP:(R)-glycerate 2-phosphotransferase | Glycerate + ATP ⇌ ADP + H+ + 2-Phospho-D-glycerate | cytosol | 2.7.1.-, 2.7.1.165, 2.7.1.31 | amy:ADJ76_03870 or actz:CWT12_03565 or actc:CHIBA101_1803 | -
rxn34262_c: Phosphoglucomutase | Ribose 1-phosphate ⇌ alpha-D-Ribose 5-phosphate | cytosol | 5.4.2.2, 5.4.2.7 | salx:SALLE_v1c03860 or soo:FBF35_09725 | -